Organism: Zophobihabitans entericus IPMB12, genome GCF_011745665.1 (Gammaproteobacteria); 3 of 5 orthologous groups of one pathway present.

- DeoD, Purine-nucleoside phosphorylase (COG0813; EC 2.4.2.1): IPMB12_RS05430 (WP_166915694.1, 242 aa)
  (1) a purine D-ribonucleoside + phosphate = a purine nucleobase + alpha-D-ribose 1-phosphate. (2) a purine 2'-deoxy-D-ribonucleoside + phosphate = a purine nucleobase + 2-deoxy-alpha-D-ribose 1-phosphate
- Apt, Adenine/guanine phosphoribosyltransferases (COG0503; EC 2.4.2.7): IPMB12_RS06545 (WP_166916128.1, 154 aa), IPMB12_RS10370 (WP_166917349.1, 183 aa)
  AMP + diphosphate = 5-phospho-alpha-D-ribose 1-diphosphate + adenine
- HptA, Hypoxanthine-guanine phosphoribosyltransferase (COG0634; EC 2.4.2.8): IPMB12_RS04245 (WP_166915261.1, 177 aa)
  IMP + diphosphate = hypoxanthine + 5-phospho-alpha-D-ribose 1-diphosphate
Not found in this genome: XapA (COG0005), Hpt1 (COG2236)

Pathway or system: Purine salvage.
